A KEGG organism pathway
Organism: Rufibacter sp. DG15C (Prokaryotes > Bacteria > Bacteroidota > Rufibacter)
Derived from the reference map by orthology, which does not show that the pathway is active here.

Genes:
* TH61_01560: transporter [K12340]
* TH61_02530: hypothetical protein [K12340]
* TH61_04990: membrane protein [K12340]
* TH61_08610: transporter [K12340]
* TH61_12385: membrane protein [K12340]
* TH61_14975: hypothetical protein [K12340]
* TH61_11020: preprotein translocase subunit SecD [K12257]
* TH61_09520: preprotein translocase [K03073]
* TH61_15365: preprotein translocase subunit SecG [K03075]
* TH61_09685: preprotein translocase subunit SecY [K03076]
* TH61_07105: preprotein translocase subunit YajC [K03210]
* TH61_13970: membrane protein [K03217]
* secA (TH61_09830): preprotein translocase subunit SecA [K03070; EC 7.4.2.8]
* TH61_08260: cell division protein FtsY [K03110]
* TH61_13645: signal recognition particle [K03106; EC 3.6.5.4]
* TH61_03885: hypothetical protein [K03116]
* TH61_05890: preprotein translocase subunit TatC [K03118]

This pathway is Bacterial secretion system - Rufibacter sp. DG15C.
KEGG pathway rud03070
Class: Environmental Information Processing > Membrane transport

Gram-negative bacteria secrete a wide range of proteins whose functions include biogenesis of organelles, such as pilli and flagella, nutrient acquisition, virulence, and efflux of drugs and other toxins. Six distinct secretion systems have been shown to mediate protein export through the inner and outer membranes of Gram-negative bacteria. These pathways are highly conserved throughout the Gram-negative bacterial species. In Gram-positive bacteria, secreted proteins are commonly translocated across the single membrane by the Sec pathway or the two-arginine (Tat) pathway.
